Organism: Nesterenkonia pannonica DSM 29786, genome GCF_019575955.1 (Actinomycetota); 1 of 7 orthologous groups of one pathway present.

- DotG, Type IVB secretion/DNA transfer system protein DotG/IcmE, contains pentapeptide repeats (COG1357): K0H76_RS12710 (WP_258935407.1, 79 aa)
Not found in this genome: DotC (COG6034), DotD (COG6035), DotE (COG6036), DotF (COG6037), DotH (COG6038), DotN (COG6039)

Pathway or system: Type IVB secretion/DNA transfer system.
